# Gorai.010G048900 targets (part 2 of 2)

Organism: Gossypium raimondii
Source: PlantRegMap
Method: promoter scan with the factor's binding motif, no further support

Genes with the motif in their promoter, continued:
Gorai.007G313400, Gorai.007G314300, Gorai.007G317300, Gorai.007G318100, Gorai.007G318300, Gorai.007G320400, Gorai.007G321700, Gorai.007G321800, Gorai.007G322100, Gorai.007G322200, Gorai.007G322500, Gorai.007G323200, Gorai.007G324800, Gorai.007G325700, Gorai.007G326200, Gorai.007G327300, Gorai.007G327600, Gorai.007G327800, Gorai.007G328200, Gorai.007G328500, Gorai.007G328900, Gorai.007G329100, Gorai.007G332500, Gorai.007G334500, Gorai.007G335600,
Gorai.007G339600, Gorai.007G341500, Gorai.007G344300, Gorai.007G345800, Gorai.007G346300, Gorai.007G354000, Gorai.007G354400, Gorai.007G354800, Gorai.007G354900, Gorai.007G355100, Gorai.007G355200, Gorai.007G357200, Gorai.007G358200, Gorai.007G358300, Gorai.007G358400, Gorai.007G358500, Gorai.007G358800, Gorai.007G358900, Gorai.007G359000, Gorai.007G359200, Gorai.007G359300, Gorai.007G359500, Gorai.007G360100, Gorai.007G360600, Gorai.007G360700,
Gorai.007G361600, Gorai.007G362500, Gorai.007G363100, Gorai.007G366100, Gorai.007G366300, Gorai.007G367100, Gorai.007G367600, Gorai.007G367900, Gorai.007G370300, Gorai.007G370600, Gorai.007G370700, Gorai.007G371100, Gorai.007G373400, Gorai.007G374200, Gorai.007G374300, Gorai.007G374800, Gorai.007G376100, Gorai.007G376200, Gorai.007G377500, Gorai.008G003400, Gorai.008G004800, Gorai.008G005600, Gorai.008G006000, Gorai.008G006500, Gorai.008G007000,
Gorai.008G007400, Gorai.008G009000, Gorai.008G010600, Gorai.008G011400, Gorai.008G011900, Gorai.008G014000, Gorai.008G014700, Gorai.008G015000, Gorai.008G015200, Gorai.008G016100, Gorai.008G017800, Gorai.008G018000, Gorai.008G018800, Gorai.008G019700, Gorai.008G019900, Gorai.008G021500, Gorai.008G021900, Gorai.008G023000, Gorai.008G023700, Gorai.008G024400, Gorai.008G024800, Gorai.008G025400, Gorai.008G026000, Gorai.008G026200, Gorai.008G029100,
Gorai.008G030200, Gorai.008G030400, Gorai.008G030700, Gorai.008G030800, Gorai.008G032300, Gorai.008G033800, Gorai.008G036200, Gorai.008G037300, Gorai.008G047000, Gorai.008G048100, Gorai.008G050200, Gorai.008G050300, Gorai.008G051500, Gorai.008G052600, Gorai.008G053200, Gorai.008G057800, Gorai.008G057900, Gorai.008G059100, Gorai.008G059900, Gorai.008G062500, Gorai.008G064100, Gorai.008G065200, Gorai.008G068100, Gorai.008G068200, Gorai.008G069100,
Gorai.008G070000, Gorai.008G070500, Gorai.008G072500, Gorai.008G074000, Gorai.008G077900, Gorai.008G079100, Gorai.008G079500, Gorai.008G079800, Gorai.008G079900, Gorai.008G081300, Gorai.008G082000, Gorai.008G082400, Gorai.008G082600, Gorai.008G085100, Gorai.008G086600, Gorai.008G087100, Gorai.008G087400, Gorai.008G089800, Gorai.008G091100, Gorai.008G091300, Gorai.008G091500, Gorai.008G092200, Gorai.008G092500, Gorai.008G092700, Gorai.008G093300,
Gorai.008G093800, Gorai.008G099700, Gorai.008G100500, Gorai.008G102000, Gorai.008G103200, Gorai.008G103300, Gorai.008G104600, Gorai.008G104800, Gorai.008G105700, Gorai.008G106800, Gorai.008G107000, Gorai.008G107700, Gorai.008G108900, Gorai.008G110400, Gorai.008G111000, Gorai.008G111100, Gorai.008G111200, Gorai.008G112600, Gorai.008G113200, Gorai.008G113300, Gorai.008G113600, Gorai.008G114300, Gorai.008G116100, Gorai.008G116800, Gorai.008G118200,
Gorai.008G120800, Gorai.008G122400, Gorai.008G122800, Gorai.008G123200, Gorai.008G123300, Gorai.008G123600, Gorai.008G124200, Gorai.008G127300, Gorai.008G129400, Gorai.008G129500, Gorai.008G130200, Gorai.008G131200, Gorai.008G131300, Gorai.008G132300, Gorai.008G133100, Gorai.008G134400, Gorai.008G135600, Gorai.008G136400, Gorai.008G136700, Gorai.008G137300, Gorai.008G138800, Gorai.008G139500, Gorai.008G140400, Gorai.008G141400, Gorai.008G141800,
Gorai.008G141900, Gorai.008G143200, Gorai.008G143500, Gorai.008G144500, Gorai.008G147100, Gorai.008G149300, Gorai.008G150400, Gorai.008G150700, Gorai.008G152500, Gorai.008G153600, Gorai.008G153800, Gorai.008G154100, Gorai.008G154700, Gorai.008G155500, Gorai.008G159200, Gorai.008G160100, Gorai.008G160200, Gorai.008G161300, Gorai.008G161900, Gorai.008G162300, Gorai.008G162900, Gorai.008G167500, Gorai.008G169000, Gorai.008G169600, Gorai.008G170200,
Gorai.008G171600, Gorai.008G174800, Gorai.008G175400, Gorai.008G176500, Gorai.008G178900, Gorai.008G180700, Gorai.008G182200, Gorai.008G183400, Gorai.008G184000, Gorai.008G185600, Gorai.008G185900, Gorai.008G186600, Gorai.008G189800, Gorai.008G191400, Gorai.008G191500, Gorai.008G191800, Gorai.008G193100, Gorai.008G193500, Gorai.008G193600, Gorai.008G194100, Gorai.008G195200, Gorai.008G195300, Gorai.008G196100, Gorai.008G197200, Gorai.008G201600,
Gorai.008G204000, Gorai.008G205100, Gorai.008G206100, Gorai.008G207600, Gorai.008G207800, Gorai.008G208900, Gorai.008G209200, Gorai.008G210500, Gorai.008G211500, Gorai.008G213800, Gorai.008G215000, Gorai.008G217300, Gorai.008G218100, Gorai.008G218200, Gorai.008G219500, Gorai.008G221400, Gorai.008G221800, Gorai.008G222800, Gorai.008G224300, Gorai.008G226400, Gorai.008G228900, Gorai.008G230500, Gorai.008G230900, Gorai.008G232100, Gorai.008G232300,
Gorai.008G233900, Gorai.008G236800, Gorai.008G238800, Gorai.008G239000, Gorai.008G240700, Gorai.008G240900, Gorai.008G241100, Gorai.008G241900, Gorai.008G242000, Gorai.008G246500, Gorai.008G246800, Gorai.008G251800, Gorai.008G252000, Gorai.008G252100, Gorai.008G252200, Gorai.008G253600, Gorai.008G254600, Gorai.008G256300, Gorai.008G259300, Gorai.008G260200, Gorai.008G261500, Gorai.008G263000, Gorai.008G264700, Gorai.008G265200, Gorai.008G266000,
Gorai.008G266400, Gorai.008G267600, Gorai.008G268400, Gorai.008G271400, Gorai.008G273300, Gorai.008G274300, Gorai.008G276900, Gorai.008G277600, Gorai.008G278600, Gorai.008G279700, Gorai.008G280000, Gorai.008G283200, Gorai.008G283700, Gorai.008G284400, Gorai.008G284500, Gorai.008G286700, Gorai.008G287200, Gorai.008G287900, Gorai.008G291800, Gorai.008G292600, Gorai.008G295300, Gorai.008G297900, Gorai.008G298200, Gorai.008G298600, Gorai.009G001200,
Gorai.009G001600, Gorai.009G003500, Gorai.009G004400, Gorai.009G006400, Gorai.009G006600, Gorai.009G009300, Gorai.009G009900, Gorai.009G010200, Gorai.009G010800, Gorai.009G015400, Gorai.009G016900, Gorai.009G018200, Gorai.009G018800, Gorai.009G019200, Gorai.009G020000, Gorai.009G020400, Gorai.009G020800, Gorai.009G020900, Gorai.009G021400, Gorai.009G021800, Gorai.009G022900, Gorai.009G023700, Gorai.009G025100, Gorai.009G026000, Gorai.009G026700,
Gorai.009G029100, Gorai.009G029300, Gorai.009G029400, Gorai.009G032300, Gorai.009G032400, Gorai.009G032700, Gorai.009G032800, Gorai.009G033100, Gorai.009G036200, Gorai.009G037000, Gorai.009G037900, Gorai.009G038800, Gorai.009G039400, Gorai.009G041100, Gorai.009G041200, Gorai.009G042800, Gorai.009G043200, Gorai.009G044700, Gorai.009G045800, Gorai.009G046500, Gorai.009G046700, Gorai.009G050600, Gorai.009G050700, Gorai.009G050800, Gorai.009G051300,
Gorai.009G052900, Gorai.009G055500, Gorai.009G056900, Gorai.009G058200, Gorai.009G058400, Gorai.009G062300, Gorai.009G062800, Gorai.009G067200, Gorai.009G068100, Gorai.009G068300, Gorai.009G068400, Gorai.009G069400, Gorai.009G071900, Gorai.009G072500, Gorai.009G077900, Gorai.009G078000, Gorai.009G080000, Gorai.009G081700, Gorai.009G081900, Gorai.009G082600, Gorai.009G083800, Gorai.009G085800, Gorai.009G087900, Gorai.009G091200, Gorai.009G093500,
Gorai.009G093700, Gorai.009G094200, Gorai.009G094900, Gorai.009G095800, Gorai.009G096300, Gorai.009G097500, Gorai.009G102900, Gorai.009G103400, Gorai.009G104600, Gorai.009G104800, Gorai.009G105500, Gorai.009G105600, Gorai.009G107100, Gorai.009G107200, Gorai.009G111500, Gorai.009G111800, Gorai.009G112300, Gorai.009G114300, Gorai.009G114500, Gorai.009G115700, Gorai.009G115900, Gorai.009G117100, Gorai.009G117400, Gorai.009G119600, Gorai.009G119900,
Gorai.009G121100, Gorai.009G122900, Gorai.009G123700, Gorai.009G124500, Gorai.009G124600, Gorai.009G127700, Gorai.009G128400, Gorai.009G128600, Gorai.009G131500, Gorai.009G131900, Gorai.009G132000, Gorai.009G132600, Gorai.009G132800, Gorai.009G134600, Gorai.009G136700, Gorai.009G140300, Gorai.009G141500, Gorai.009G141900, Gorai.009G142300, Gorai.009G144500, Gorai.009G144800, Gorai.009G146500, Gorai.009G148700, Gorai.009G149300, Gorai.009G153300,
Gorai.009G153800, Gorai.009G154300, Gorai.009G154500, Gorai.009G157500, Gorai.009G158100, Gorai.009G160300, Gorai.009G160500, Gorai.009G162200, Gorai.009G162500, Gorai.009G162800, Gorai.009G167600, Gorai.009G168700, Gorai.009G170700, Gorai.009G170900, Gorai.009G171000, Gorai.009G171500, Gorai.009G172000, Gorai.009G173200, Gorai.009G173300, Gorai.009G173900, Gorai.009G174100, Gorai.009G175800, Gorai.009G177500, Gorai.009G179100, Gorai.009G179500,
Gorai.009G180300, Gorai.009G181700, Gorai.009G182000, Gorai.009G183500, Gorai.009G186100, Gorai.009G188900, Gorai.009G189500, Gorai.009G190300, Gorai.009G190400, Gorai.009G190700, Gorai.009G191100, Gorai.009G193100, Gorai.009G194600, Gorai.009G195300, Gorai.009G195600, Gorai.009G195900, Gorai.009G196000, Gorai.009G196100, Gorai.009G198300, Gorai.009G199800, Gorai.009G201600, Gorai.009G203400, Gorai.009G203800, Gorai.009G206200, Gorai.009G207900,
Gorai.009G209500, Gorai.009G210000, Gorai.009G210200, Gorai.009G212600, Gorai.009G215900, Gorai.009G216300, Gorai.009G218800, Gorai.009G218900, Gorai.009G220900, Gorai.009G222100, Gorai.009G222500, Gorai.009G222600, Gorai.009G222700, Gorai.009G224400, Gorai.009G225400, Gorai.009G227200, Gorai.009G227600, Gorai.009G228200, Gorai.009G228500, Gorai.009G230000, Gorai.009G230700, Gorai.009G231500, Gorai.009G233600, Gorai.009G235700, Gorai.009G236900,
Gorai.009G238900, Gorai.009G239500, Gorai.009G241300, Gorai.009G241900, Gorai.009G242100, Gorai.009G243100, Gorai.009G243400, Gorai.009G244900, Gorai.009G245100, Gorai.009G245200, Gorai.009G246000, Gorai.009G249000, Gorai.009G251100, Gorai.009G253300, Gorai.009G254600, Gorai.009G255100, Gorai.009G259800, Gorai.009G260400, Gorai.009G262400, Gorai.009G264500, Gorai.009G264900, Gorai.009G265200, Gorai.009G266200, Gorai.009G268100, Gorai.009G269000,
Gorai.009G269300, Gorai.009G270600, Gorai.009G270800, Gorai.009G271800, Gorai.009G275200, Gorai.009G275900, Gorai.009G276000, Gorai.009G276400, Gorai.009G276600, Gorai.009G277600, Gorai.009G277900, Gorai.009G279500, Gorai.009G280100, Gorai.009G280300, Gorai.009G280400, Gorai.009G281200, Gorai.009G281800, Gorai.009G284000, Gorai.009G286600, Gorai.009G286700, Gorai.009G288700, Gorai.009G289100, Gorai.009G293700, Gorai.009G294000, Gorai.009G294800,
Gorai.009G297000, Gorai.009G300800, Gorai.009G302900, Gorai.009G304900, Gorai.009G305400, Gorai.009G305900, Gorai.009G306600, Gorai.009G306900, Gorai.009G310700, Gorai.009G310900, Gorai.009G311300, Gorai.009G312700, Gorai.009G323000, Gorai.009G324100, Gorai.009G324300, Gorai.009G324500, Gorai.009G326300, Gorai.009G327200, Gorai.009G330400, Gorai.009G335000, Gorai.009G338900, Gorai.009G341100, Gorai.009G341300, Gorai.009G341900, Gorai.009G342100,
Gorai.009G344500, Gorai.009G344700, Gorai.009G347400, Gorai.009G347500, Gorai.009G351200, Gorai.009G351300, Gorai.009G352900, Gorai.009G353700, Gorai.009G359800, Gorai.009G367200, Gorai.009G367900, Gorai.009G368600, Gorai.009G374500, Gorai.009G374700, Gorai.009G374800, Gorai.009G375200, Gorai.009G378700, Gorai.009G379200, Gorai.009G380000, Gorai.009G382500, Gorai.009G383800, Gorai.009G386400, Gorai.009G388600, Gorai.009G389000, Gorai.009G391800,
Gorai.009G394000, Gorai.009G397000, Gorai.009G397800, Gorai.009G399300, Gorai.009G401200, Gorai.009G402600, Gorai.009G406200, Gorai.009G406700, Gorai.009G406900, Gorai.009G407200, Gorai.009G407400, Gorai.009G408400, Gorai.009G409600, Gorai.009G410100, Gorai.009G411800, Gorai.009G415900, Gorai.009G416300, Gorai.009G417800, Gorai.009G418100, Gorai.009G421400, Gorai.009G422900, Gorai.009G423200, Gorai.009G424300, Gorai.009G426400, Gorai.009G426800,
Gorai.009G427200, Gorai.009G429000, Gorai.009G430800, Gorai.009G431700, Gorai.009G432800, Gorai.009G436000, Gorai.009G438100, Gorai.009G438900, Gorai.009G442200, Gorai.009G444900, Gorai.009G445900, Gorai.009G450700, Gorai.009G450800, Gorai.009G452500, Gorai.009G454600, Gorai.010G001000, Gorai.010G001200, Gorai.010G003500, Gorai.010G005500, Gorai.010G005700, Gorai.010G006800, Gorai.010G008100, Gorai.010G010600, Gorai.010G012400, Gorai.010G012900,
Gorai.010G014800, Gorai.010G016300, Gorai.010G016900, Gorai.010G017100, Gorai.010G017300, Gorai.010G017600, Gorai.010G019800, Gorai.010G021500, Gorai.010G023800, Gorai.010G025100, Gorai.010G025200, Gorai.010G028400, Gorai.010G028600, Gorai.010G030000, Gorai.010G031000, Gorai.010G032700, Gorai.010G035600, Gorai.010G036900, Gorai.010G037800, Gorai.010G038600, Gorai.010G043300, Gorai.010G047700, Gorai.010G048600, Gorai.010G051200, Gorai.010G053500,
Gorai.010G054000, Gorai.010G057900, Gorai.010G062000, Gorai.010G063200, Gorai.010G063700, Gorai.010G065400, Gorai.010G066900, Gorai.010G069200, Gorai.010G070400, Gorai.010G071200, Gorai.010G071300, Gorai.010G071500, Gorai.010G073000, Gorai.010G076100, Gorai.010G077000, Gorai.010G077900, Gorai.010G079400, Gorai.010G082000, Gorai.010G082300, Gorai.010G083100, Gorai.010G086500, Gorai.010G087600, Gorai.010G088300, Gorai.010G090100, Gorai.010G092000,
Gorai.010G092800, Gorai.010G093300, Gorai.010G093600, Gorai.010G094200, Gorai.010G094800, Gorai.010G095800, Gorai.010G098300, Gorai.010G098700, Gorai.010G099000, Gorai.010G099100, Gorai.010G100100, Gorai.010G103700, Gorai.010G104000, Gorai.010G105800, Gorai.010G106600, Gorai.010G109600, Gorai.010G110900, Gorai.010G112600, Gorai.010G113900, Gorai.010G114900, Gorai.010G115500, Gorai.010G116500, Gorai.010G117200, Gorai.010G118400, Gorai.010G121500,
Gorai.010G121700, Gorai.010G122500, Gorai.010G123000, Gorai.010G123400, Gorai.010G125800, Gorai.010G128800, Gorai.010G128900, Gorai.010G130500, Gorai.010G130800, Gorai.010G134500, Gorai.010G134900, Gorai.010G136700, Gorai.010G137200, Gorai.010G137600, Gorai.010G139500, Gorai.010G139600, Gorai.010G139700, Gorai.010G139800, Gorai.010G141100, Gorai.010G141700, Gorai.010G142200, Gorai.010G142400, Gorai.010G145400, Gorai.010G146200, Gorai.010G147600,
Gorai.010G148000, Gorai.010G150000, Gorai.010G151100, Gorai.010G153100, Gorai.010G155300, Gorai.010G157500, Gorai.010G159000, Gorai.010G161500, Gorai.010G161800, Gorai.010G161900, Gorai.010G162000, Gorai.010G162100, Gorai.010G162300, Gorai.010G163400, Gorai.010G164600, Gorai.010G165700, Gorai.010G167000, Gorai.010G167300, Gorai.010G169800, Gorai.010G171700, Gorai.010G172800, Gorai.010G174400, Gorai.010G174600, Gorai.010G176500, Gorai.010G177900,
Gorai.010G179000, Gorai.010G179600, Gorai.010G180000, Gorai.010G181400, Gorai.010G183000, Gorai.010G185400, Gorai.010G186300, Gorai.010G188000, Gorai.010G189500, Gorai.010G190000, Gorai.010G192300, Gorai.010G194700, Gorai.010G195800, Gorai.010G196300, Gorai.010G198100, Gorai.010G199200, Gorai.010G202000, Gorai.010G203200, Gorai.010G205000, Gorai.010G206100, Gorai.010G206900, Gorai.010G208400, Gorai.010G209700, Gorai.010G210500, Gorai.010G210800,
Gorai.010G211400, Gorai.010G213600, Gorai.010G213700, Gorai.010G213900, Gorai.010G214500, Gorai.010G215300, Gorai.010G215700, Gorai.010G216500, Gorai.010G216600, Gorai.010G216700, Gorai.010G217200, Gorai.010G218400, Gorai.010G218600, Gorai.010G219500, Gorai.010G221800, Gorai.010G226600, Gorai.010G228000, Gorai.010G231600, Gorai.010G232200, Gorai.010G232300, Gorai.010G234700, Gorai.010G234800, Gorai.010G235000, Gorai.010G235300, Gorai.010G236100,
Gorai.010G237600, Gorai.010G238900, Gorai.010G240500, Gorai.010G241100, Gorai.010G243600, Gorai.010G244100, Gorai.010G244200, Gorai.010G245300, Gorai.010G248200, Gorai.010G250400, Gorai.010G250700, Gorai.010G251400, Gorai.010G252200, Gorai.010G252400, Gorai.010G252600, Gorai.010G253800, Gorai.010G253900, Gorai.010G254300, Gorai.010G254400, Gorai.010G254900, Gorai.010G255400, Gorai.010G256100, Gorai.010G256800, Gorai.011G000800, Gorai.011G001200,
Gorai.011G003400, Gorai.011G004300, Gorai.011G005100, Gorai.011G006500, Gorai.011G007500, Gorai.011G007900, Gorai.011G009000, Gorai.011G010800, Gorai.011G011600, Gorai.011G012800, Gorai.011G013400, Gorai.011G016700, Gorai.011G018000, Gorai.011G018300, Gorai.011G019600, Gorai.011G019800, Gorai.011G021200, Gorai.011G022000, Gorai.011G023800, Gorai.011G024500, Gorai.011G024700, Gorai.011G025200, Gorai.011G025300, Gorai.011G026900, Gorai.011G029400,
Gorai.011G029600, Gorai.011G030700, Gorai.011G031400, Gorai.011G033400, Gorai.011G035500, Gorai.011G036000, Gorai.011G036100, Gorai.011G036800, Gorai.011G038000, Gorai.011G039400, Gorai.011G039600, Gorai.011G040100, Gorai.011G042700, Gorai.011G045400, Gorai.011G048200, Gorai.011G048500, Gorai.011G049500, Gorai.011G050100, Gorai.011G051600, Gorai.011G051800, Gorai.011G052500, Gorai.011G052600, Gorai.011G053700, Gorai.011G053900, Gorai.011G054200,
Gorai.011G055500, Gorai.011G057000, Gorai.011G060500, Gorai.011G061800, Gorai.011G063000, Gorai.011G065500, Gorai.011G066800, Gorai.011G068400, Gorai.011G069000, Gorai.011G070100, Gorai.011G070200, Gorai.011G070300, Gorai.011G070700, Gorai.011G070900, Gorai.011G071400, Gorai.011G073100, Gorai.011G075200, Gorai.011G075300, Gorai.011G075600, Gorai.011G076200, Gorai.011G076300, Gorai.011G077900, Gorai.011G079400, Gorai.011G080200, Gorai.011G081100,
Gorai.011G082700, Gorai.011G082900, Gorai.011G084400, Gorai.011G086300, Gorai.011G086500, Gorai.011G087900, Gorai.011G089000, Gorai.011G089100, Gorai.011G091700, Gorai.011G092100, Gorai.011G093500, Gorai.011G096500, Gorai.011G098600, Gorai.011G101600, Gorai.011G101800, Gorai.011G102300, Gorai.011G103600, Gorai.011G104200, Gorai.011G104500, Gorai.011G105800, Gorai.011G107400, Gorai.011G107800, Gorai.011G109900, Gorai.011G110100, Gorai.011G111600,
Gorai.011G112100, Gorai.011G113600, Gorai.011G114900, Gorai.011G115200, Gorai.011G115300, Gorai.011G116100, Gorai.011G116300, Gorai.011G116900, Gorai.011G117300, Gorai.011G119400, Gorai.011G121700, Gorai.011G124200, Gorai.011G124400, Gorai.011G126600, Gorai.011G128800, Gorai.011G129900, Gorai.011G131400, Gorai.011G134100, Gorai.011G134300, Gorai.011G134600, Gorai.011G135500, Gorai.011G136100, Gorai.011G136800, Gorai.011G139300, Gorai.011G141300,
Gorai.011G142600, Gorai.011G148000, Gorai.011G148300, Gorai.011G150200, Gorai.011G153300, Gorai.011G153700, Gorai.011G159100, Gorai.011G159800, Gorai.011G160700, Gorai.011G161400, Gorai.011G162100, Gorai.011G162500, Gorai.011G162900, Gorai.011G163100, Gorai.011G163600, Gorai.011G164800, Gorai.011G169800, Gorai.011G172500, Gorai.011G173800, Gorai.011G176000, Gorai.011G176300, Gorai.011G178000, Gorai.011G178600, Gorai.011G179100, Gorai.011G179500,
Gorai.011G181200, Gorai.011G182000, Gorai.011G183100, Gorai.011G184000, Gorai.011G184100, Gorai.011G185200, Gorai.011G185800, Gorai.011G187800, Gorai.011G189900, Gorai.011G190500, Gorai.011G191200, Gorai.011G191900, Gorai.011G192000, Gorai.011G192500, Gorai.011G200400, Gorai.011G201200, Gorai.011G202200, Gorai.011G204200, Gorai.011G205800, Gorai.011G206500, Gorai.011G206900, Gorai.011G207000, Gorai.011G209400, Gorai.011G209800, Gorai.011G210800,
Gorai.011G212200, Gorai.011G214200, Gorai.011G215400, Gorai.011G216400, Gorai.011G216900, Gorai.011G217300, Gorai.011G219400, Gorai.011G219600, Gorai.011G222000, Gorai.011G222600, Gorai.011G224200, Gorai.011G224900, Gorai.011G225000, Gorai.011G226900, Gorai.011G228900, Gorai.011G230400, Gorai.011G232800, Gorai.011G233300, Gorai.011G234900, Gorai.011G240000, Gorai.011G240500, Gorai.011G244300, Gorai.011G244500, Gorai.011G245200, Gorai.011G246700,
Gorai.011G246800, Gorai.011G247000, Gorai.011G248100, Gorai.011G248300, Gorai.011G248400, Gorai.011G248600, Gorai.011G248700, Gorai.011G249800, Gorai.011G253100, Gorai.011G255700, Gorai.011G257000, Gorai.011G257400, Gorai.011G257500, Gorai.011G261000, Gorai.011G261100, Gorai.011G261200, Gorai.011G269300, Gorai.011G269700, Gorai.011G270200, Gorai.011G270500, Gorai.011G273000, Gorai.011G276000, Gorai.011G277400, Gorai.011G279300, Gorai.011G283300,
Gorai.011G285600, Gorai.011G287200, Gorai.011G288300, Gorai.011G291900, Gorai.011G296100, Gorai.012G000300, Gorai.012G001600, Gorai.012G003400, Gorai.012G003700, Gorai.012G004400, Gorai.012G005200, Gorai.012G005400, Gorai.012G010400, Gorai.012G011500, Gorai.012G012400, Gorai.012G012500, Gorai.012G013300, Gorai.012G013500, Gorai.012G014400, Gorai.012G014700, Gorai.012G018400, Gorai.012G019000, Gorai.012G020100, Gorai.012G020200, Gorai.012G020500,
Gorai.012G021900, Gorai.012G022500, Gorai.012G023400, Gorai.012G025100, Gorai.012G025400, Gorai.012G025800, Gorai.012G025900, Gorai.012G029300, Gorai.012G029600, Gorai.012G031800, Gorai.012G032200, Gorai.012G034500, Gorai.012G035800, Gorai.012G037200, Gorai.012G041800, Gorai.012G042600, Gorai.012G043800, Gorai.012G046000, Gorai.012G046800, Gorai.012G050500, Gorai.012G050800, Gorai.012G055700, Gorai.012G056800, Gorai.012G057700, Gorai.012G058400,
Gorai.012G059300, Gorai.012G059400, Gorai.012G060800, Gorai.012G060900, Gorai.012G061300, Gorai.012G063500, Gorai.012G063600, Gorai.012G065100, Gorai.012G066100, Gorai.012G071100, Gorai.012G071200, Gorai.012G072000, Gorai.012G074100, Gorai.012G074700, Gorai.012G075500, Gorai.012G075600, Gorai.012G077600, Gorai.012G077800, Gorai.012G078000, Gorai.012G078700, Gorai.012G079700, Gorai.012G080400, Gorai.012G081200, Gorai.012G082000, Gorai.012G083500,
Gorai.012G087900, Gorai.012G095400, Gorai.012G096200, Gorai.012G098400, Gorai.012G098500, Gorai.012G102600, Gorai.012G102800, Gorai.012G104900, Gorai.012G105200, Gorai.012G107100, Gorai.012G107800, Gorai.012G109800, Gorai.012G112800, Gorai.012G113400, Gorai.012G113500, Gorai.012G115200, Gorai.012G116700, Gorai.012G119300, Gorai.012G119400, Gorai.012G120200, Gorai.012G121500, Gorai.012G121700, Gorai.012G122000, Gorai.012G122500, Gorai.012G123400,
Gorai.012G124500, Gorai.012G126000, Gorai.012G129500, Gorai.012G130100, Gorai.012G131100, Gorai.012G132500, Gorai.012G133000, Gorai.012G133700, Gorai.012G133800, Gorai.012G137800, Gorai.012G137900, Gorai.012G138500, Gorai.012G140700, Gorai.012G143900, Gorai.012G145600, Gorai.012G146000, Gorai.012G147100, Gorai.012G152700, Gorai.012G157600, Gorai.012G158500, Gorai.012G160500, Gorai.012G161600, Gorai.012G162000, Gorai.012G163200, Gorai.012G164000,
Gorai.012G165300, Gorai.012G165400, Gorai.012G166100, Gorai.012G166300, Gorai.012G167700, Gorai.012G169400, Gorai.012G170900, Gorai.012G171700, Gorai.012G171900, Gorai.012G174000, Gorai.012G176200, Gorai.012G176700, Gorai.012G176900, Gorai.012G177100, Gorai.012G181000, Gorai.012G182200, Gorai.012G182800, Gorai.012G184800, Gorai.012G185100, Gorai.012G185900, Gorai.012G187700, Gorai.013G000700, Gorai.013G002000, Gorai.013G002600, Gorai.013G002700,
Gorai.013G006400, Gorai.013G006900, Gorai.013G008400, Gorai.013G009700, Gorai.013G010700, Gorai.013G012400, Gorai.013G012900, Gorai.013G013500, Gorai.013G017000, Gorai.013G019200, Gorai.013G019300, Gorai.013G019700, Gorai.013G020700, Gorai.013G021000, Gorai.013G021100, Gorai.013G021600, Gorai.013G021800, Gorai.013G022100, Gorai.013G022700, Gorai.013G024300, Gorai.013G024700, Gorai.013G027800, Gorai.013G028900, Gorai.013G029300, Gorai.013G029500,
Gorai.013G030300, Gorai.013G032900, Gorai.013G033200, Gorai.013G037000, Gorai.013G037300, Gorai.013G037600, Gorai.013G037700, Gorai.013G040700, Gorai.013G042800, Gorai.013G043500, Gorai.013G044400, Gorai.013G048000, Gorai.013G048300, Gorai.013G051100, Gorai.013G051700, Gorai.013G053700, Gorai.013G056500, Gorai.013G059500, Gorai.013G064700, Gorai.013G067200, Gorai.013G072800, Gorai.013G072900, Gorai.013G076200, Gorai.013G077100, Gorai.013G077800,
Gorai.013G080800, Gorai.013G081400, Gorai.013G081500, Gorai.013G082800, Gorai.013G083900, Gorai.013G085600, Gorai.013G086500, Gorai.013G088500, Gorai.013G089900, Gorai.013G090600, Gorai.013G093300, Gorai.013G093700, Gorai.013G094400, Gorai.013G095100, Gorai.013G095300, Gorai.013G097800, Gorai.013G098800, Gorai.013G104800, Gorai.013G104900, Gorai.013G105000, Gorai.013G106700, Gorai.013G109500, Gorai.013G112100, Gorai.013G116900, Gorai.013G118500,
Gorai.013G118900, Gorai.013G122600, Gorai.013G123200, Gorai.013G124700, Gorai.013G128400, Gorai.013G129500, Gorai.013G133000, Gorai.013G135300, Gorai.013G135400, Gorai.013G135500, Gorai.013G135600, Gorai.013G135700, Gorai.013G135800, Gorai.013G135900, Gorai.013G136000, Gorai.013G136100, Gorai.013G136200, Gorai.013G136300, Gorai.013G136500, Gorai.013G136800, Gorai.013G137900, Gorai.013G138900, Gorai.013G139200, Gorai.013G139300, Gorai.013G140500,
Gorai.013G141200, Gorai.013G141300, Gorai.013G142400, Gorai.013G146900, Gorai.013G147000, Gorai.013G147200, Gorai.013G151200, Gorai.013G155600, Gorai.013G155700, Gorai.013G156800, Gorai.013G161100, Gorai.013G162000, Gorai.013G163400, Gorai.013G164700, Gorai.013G166500, Gorai.013G170100, Gorai.013G170600, Gorai.013G170700, Gorai.013G172200, Gorai.013G177100, Gorai.013G179700, Gorai.013G182100, Gorai.013G182300, Gorai.013G182800, Gorai.013G183200,
Gorai.013G183600, Gorai.013G186500, Gorai.013G189000, Gorai.013G190700, Gorai.013G192300, Gorai.013G193000, Gorai.013G194900, Gorai.013G196800, Gorai.013G197100, Gorai.013G201700, Gorai.013G202100, Gorai.013G202300, Gorai.013G202900, Gorai.013G204600, Gorai.013G207400, Gorai.013G208600, Gorai.013G210800, Gorai.013G211300, Gorai.013G211800, Gorai.013G215500, Gorai.013G216700, Gorai.013G218900, Gorai.013G219600, Gorai.013G219700, Gorai.013G221200,
Gorai.013G222400, Gorai.013G223500, Gorai.013G225200, Gorai.013G226000, Gorai.013G226200, Gorai.013G227500, Gorai.013G232400, Gorai.013G236000, Gorai.013G239500, Gorai.013G243600, Gorai.013G246300, Gorai.013G248300, Gorai.013G248700, Gorai.013G249500, Gorai.013G251100, Gorai.013G252500, Gorai.013G255100, Gorai.013G255400, Gorai.013G259400, Gorai.013G262000, Gorai.013G264200, Gorai.013G264700, Gorai.013G264900, Gorai.013G265400, Gorai.013G267200,
Gorai.013G268300, Gorai.013G271600, Gorai.N001200, Gorai.N001400, Gorai.N001500, Gorai.N002000, Gorai.N002200, Gorai.N002300, Gorai.N002700, Gorai.N004600, Gorai.N006100, Gorai.N006200, Gorai.N006400, Gorai.N006700, Gorai.N008200, Gorai.N008300, Gorai.N009200, Gorai.N012200, Gorai.N015600, Gorai.N020000, Gorai.N021700, Gorai.N024800, Gorai.N025800, Gorai.N026800
